Pathway: Other glycan degradation - Pedobacter terrestris AW1-32
KEGG pathway peda00511
Organism: Pedobacter terrestris AW1-32
Genes are placed on KEGG's reference pathway by orthology. The organism may not use every step.
Only part of this genome's gene assignments is listed here.
Class: Metabolism > Glycan biosynthesis and metabolism

## Genes
  ACJVDH_14615: alpha-L-fucosidase [K01206; EC 3.2.1.51]
  ACJVDH_21410: alpha-L-fucosidase [K01206; EC 3.2.1.51]
